MapMan bin: Nucleotide metabolism > purines > ribonucleotide (RN) anabolism
Species: Chenopodium quinoa
Database: MapMan bin assignment (MapMan store resource 546)
Identifier: 6.1.1
Parent bin: Nucleotide metabolism > purines
Child terms with annotated genes: Nucleotide metabolism > purines > ribonucleotide (RN) anabolism > phosphoribosyldiphosphate 5-amidotransferase (ASE) (2); Nucleotide metabolism > purines > ribonucleotide (RN) anabolism > adenylosuccinate synthetase (PUR11) (1); Nucleotide metabolism > purines > ribonucleotide (RN) anabolism > glycinamide RN synthetase (GARS) (2); Nucleotide metabolism > purines > ribonucleotide (RN) anabolism > glycinamide RN transformylase (PUR3) (2); Nucleotide metabolism > purines > ribonucleotide (RN) anabolism > formylglycinamidine RN synthase (PUR4) (5); Nucleotide metabolism > purines > ribonucleotide (RN) anabolism > aminoimidazole RN synthetase (PUR5) (2); Nucleotide metabolism > purines > ribonucleotide (RN) anabolism > aminoimidazole RN carboxylase (PUR6) (3); Nucleotide metabolism > purines > ribonucleotide (RN) anabolism > succino-aminoimidazole-carboximide RN synthetase (PUR7) (2); Nucleotide metabolism > purines > ribonucleotide (RN) anabolism > adenylosuccinate lyase (PUR8) (2); Nucleotide metabolism > purines > ribonucleotide (RN) anabolism > bifunctional aminoimidazole-carboximide RN transformylase and IMP cyclohydrolase (PUR9/10) (3)

Nucleotide metabolism > purines > ribonucleotide (RN) anabolism > phosphoribosyldiphosphate 5-amidotransferase (ASE) (2):
- aur62020780-ra
- aur62027920-ra

Nucleotide metabolism > purines > ribonucleotide (RN) anabolism > adenylosuccinate synthetase (PUR11) (1):
aur62025995-ra

Nucleotide metabolism > purines > ribonucleotide (RN) anabolism > glycinamide RN synthetase (GARS) (2):
aur62020045-ra, aur62001730-ra

Nucleotide metabolism > purines > ribonucleotide (RN) anabolism > glycinamide RN transformylase (PUR3) (2):
aur62009518-ra, aur62034770-ra

Nucleotide metabolism > purines > ribonucleotide (RN) anabolism > formylglycinamidine RN synthase (PUR4) (5):
- aur62009268-ra
- aur62042439-ra
- aur62034627-ra
- aur62002272-ra
- aur62009267-ra

Nucleotide metabolism > purines > ribonucleotide (RN) anabolism > aminoimidazole RN synthetase (PUR5) (2):
aur62010120-ra, aur62013115-ra

Nucleotide metabolism > purines > ribonucleotide (RN) anabolism > aminoimidazole RN carboxylase (PUR6) (3):
- aur62027480-ra
- aur62033001-ra
- aur62033998-ra

Nucleotide metabolism > purines > ribonucleotide (RN) anabolism > succino-aminoimidazole-carboximide RN synthetase (PUR7) (2):
aur62018997-ra, aur62027839-ra

Nucleotide metabolism > purines > ribonucleotide (RN) anabolism > adenylosuccinate lyase (PUR8) (2):
- aur62016534-ra
- aur62001143-ra

Nucleotide metabolism > purines > ribonucleotide (RN) anabolism > bifunctional aminoimidazole-carboximide RN transformylase and IMP cyclohydrolase (PUR9/10) (3):
- aur62015011-ra
- aur62022320-ra
- aur62034379-ra
